# FBXW8
Organism: Homo sapiens
Evidence: text mining, prediction, high-throughput screens or automatic expansion of pathway diagrams; not curated as such by hand
Identifier: Q8N3Y1
Protein name: F-box/WD repeat-containing protein 8

Text-mined or predicted regulation:
- Transcription factors without a cited paper, each regulates transcription of FBXW8: CEBPA, CTCF, E2F4, EGR1, ESR1, ETS1, FOS, FOXA1, FOXP1, GATA2, GATA3, HNF4A, MITF, SOX2, STAT1, TFAP2C [PAZAR, DoRothEA confidence D]; ETV1, TCF7 [ReMap, DoRothEA confidence D]; GABPA [ENCODE-proximal]